Organism: Sisymbrium irio
Source: PlantRegMap
Method: promoter scan with the factor's binding motif, no further support

Genes with the motif in their promoter (1643):
676695156, 676695210, 676695212, 676695254, 676695262, 676695380, 676695416, 676695424, 676695488, 676695538, 676695654, 676695664, 676695666, 676695692, 676695708, 676695728, 676695758, 676695798, 676695850, 676695852, 676695888, 676695914, 676695952, 676695960, 676695966,
676695968, 676696034, 676696038, 676696046, 676696052, 676696124, 676696126, 676696136, 676696144, 676696178, 676696226, 676696292, 676696302, 676696312, 676696322, 676696338, 676696358, 676696396, 676696520, 676696622, 676696630, 676696632, 676696698, 676696746, 676696766,
676696786, 676696804, 676696820, 676696824, 676696918, 676696928, 676696934, 676696978, 676697020, 676697032, 676697044, 676697068, 676697088, 676697124, 676697186, 676697272, 676697284, 676697396, 676697414, 676697470, 676697478, 676697496, 676697518, 676697534, 676697540,
676697570, 676697690, 676697722, 676697834, 676697932, 676697934, 676697946, 676697978, 676697994, 676698024, 676698076, 676698234, 676698258, 676698280, 676698532, 676698536, 676698622, 676698680, 676698792, 676698884, 676698888, 676698892, 676698962, 676698990, 676699058,
676699060, 676699122, 676699158, 676699276, 676699300, 676699304, 676699346, 676699484, 676699494, 676699526, 676699580, 676699634, 676699652, 676699680, 676699820, 676699836, 676700034, 676700100, 676700180, 676700276, 676700294, 676700312, 676700326, 676700404, 676700422,
676700436, 676700466, 676700470, 676700478, 676700498, 676700500, 676700522, 676700554, 676700594, 676700754, 676700770, 676700968, 676701036, 676701130, 676701150, 676701198, 676701430, 676701592, 676701654, 676701664, 676701696, 676701706, 676701708, 676701766, 676701804,
676701978, 676702022, 676702082, 676702102, 676702128, 676702232, 676702252, 676702320, 676702394, 676702432, 676702438, 676702440, 676702488, 676702502, 676702504, 676702540, 676702584, 676702612, 676702668, 676702694, 676702708, 676702752, 676702774, 676702878, 676702904,
676703012, 676703026, 676703030, 676703044, 676703154, 676703210, 676703212, 676703252, 676703302, 676703344, 676703400, 676703402, 676703490, 676703566, 676703660, 676703680, 676703702, 676703740, 676703764, 676703776, 676703822, 676703840, 676703844, 676703846, 676703882,
676703906, 676703988, 676704004, 676704014, 676704024, 676704040, 676704070, 676704238, 676704322, 676704356, 676704386, 676704392, 676704426, 676704516, 676704534, 676704536, 676704540, 676704602, 676704610, 676704626, 676704700, 676704712, 676704750, 676704790, 676704808,
676704824, 676704836, 676704904, 676705152, 676705202, 676705254, 676705302, 676705504, 676705544, 676705572, 676705704, 676705760, 676705890, 676705898, 676705916, 676705928, 676706070, 676706126, 676706140, 676706148, 676706174, 676706214, 676706252, 676706264, 676706318,
676706332, 676706336, 676706396, 676706398, 676706496, 676706564, 676706578, 676706580, 676706612, 676706770, 676706822, 676706890, 676707014, 676707034, 676707112, 676707114, 676707118, 676707272, 676707274, 676707316, 676707332, 676707362, 676707404, 676707482, 676707498,
676707502, 676707508, 676707528, 676707546, 676707580, 676707598, 676707630, 676707674, 676707696, 676707700, 676707710, 676707732, 676707766, 676707814, 676707864, 676707884, 676707902, 676707946, 676707966, 676707982, 676708006, 676708096, 676708138, 676708234, 676708380,
676708384, 676708518, 676708710, 676708836, 676708850, 676709152, 676709216, 676709288, 676709390, 676709422, 676709442, 676709560, 676709576, 676709736, 676709844, 676709932, 676709942, 676709986, 676710038, 676710124, 676710126, 676710154, 676710158, 676710170, 676710192,
676710214, 676710216, 676710258, 676710264, 676710312, 676710344, 676710358, 676710360, 676710426, 676710446, 676710500, 676710912, 676711016, 676711110, 676711332, 676711344, 676711360, 676711506, 676711570, 676711614, 676711628, 676711682, 676711744, 676711760, 676711798,
676711870, 676711894, 676711928, 676711942, 676711954, 676712018, 676712034, 676712080, 676712164, 676712234, 676712254, 676712288, 676712306, 676712314, 676712440, 676712506, 676712518, 676712612, 676712646, 676712650, 676712666, 676712668, 676712896, 676713090, 676713128,
676713438, 676713490, 676713512, 676713534, 676713580, 676713730, 676713922, 676713926, 676713948, 676714070, 676714176, 676714210, 676714222, 676714262, 676714264, 676714392, 676714484, 676714738, 676714876, 676714984, 676715066, 676715068, 676715090, 676715188, 676715230,
676715236, 676715266, 676715280, 676715460, 676715556, 676715582, 676715606, 676715608, 676715646, 676715660, 676715848, 676715950, 676716050, 676716156, 676716294, 676716380, 676716442, 676716610, 676716622, 676716638, 676716806, 676717102, 676717182, 676717474, 676717490,
676717520, 676717534, 676717626, 676717658, 676717716, 676717928, 676717978, 676718052, 676718242, 676718258, 676718294, 676718346, 676718348, 676718368, 676718654, 676718714, 676718770, 676718812, 676718888, 676718912, 676718988, 676719054, 676719122, 676719128, 676719224,
676719240, 676719330, 676719420, 676719458, 676719706, 676719730, 676719740, 676719756, 676719770, 676719846, 676719848, 676719906, 676719980, 676720152, 676720168, 676720308, 676720374, 676720386, 676720522, 676720524, 676720626, 676720674, 676720678, 676720710, 676720716,
676720726, 676720738, 676720900, 676720940, 676720992, 676721206, 676721430, 676721440, 676721500, 676721502, 676721518, 676721520, 676721562, 676721570, 676721884, 676722000, 676722004, 676722072, 676722156, 676722310, 676722324, 676722330, 676722360, 676722362, 676722382,
676722398, 676722700, 676722706, 676722714, 676722780, 676722804, 676722818, 676722840, 676722884, 676722922, 676722964, 676722984, 676723066, 676723122, 676723184, 676723206, 676723228, 676723236, 676723238, 676723242, 676723272, 676723300, 676723396, 676723422, 676723452,
676723628, 676723650, 676723730, 676723732, 676723804, 676723936, 676724028, 676724058, 676724112, 676724114, 676724162, 676724176, 676724178, 676724358, 676724406, 676724410, 676724414, 676724534, 676724612, 676724664, 676724740, 676724858, 676724880, 676724912, 676724944,
676724996, 676725034, 676725036, 676725054, 676725126, 676725202, 676725240, 676725408, 676725508, 676725560, 676725642, 676725644, 676725788, 676725790, 676725824, 676725880, 676725892, 676725910, 676725938, 676726048, 676726246, 676726264, 676726268, 676726302, 676726354,
676726370, 676726374, 676726428, 676726432, 676726650, 676726772, 676726838, 676726902, 676726920, 676726962, 676727260, 676727336, 676727550, 676727558, 676727602, 676727720, 676727750, 676727754, 676727766, 676727788, 676727826, 676727828, 676727876, 676727926, 676727954,
676728052, 676728146, 676728148, 676728218, 676728240, 676728310, 676728396, 676728402, 676728524, 676728536, 676728650, 676728758, 676729210, 676729218, 676729338, 676729388, 676729390, 676729392, 676729508, 676729560, 676729582, 676729784, 676729850, 676729916, 676729928,
676729956, 676729984, 676730006, 676730174, 676730254, 676730318, 676730342, 676730374, 676730438, 676730504, 676730712, 676730816, 676730944, 676731038, 676731040, 676731058, 676731268, 676731284, 676731306, 676731424, 676731450, 676731502, 676731520, 676731526, 676731578,
676731594, 676731674, 676731722, 676731778, 676731802, 676731804, 676731810, 676731852, 676731854, 676731882, 676731896, 676731900, 676731942, 676731946, 676731958, 676731976, 676732050, 676732058, 676732100, 676732140, 676732284, 676732378, 676732400, 676732526, 676732600,
676732664, 676732768, 676732924, 676733014, 676733044, 676733062, 676733066, 676733100, 676733222, 676733358, 676733434, 676733446, 676733454, 676733460, 676733772, 676733806, 676733808, 676733958, 676733960, 676734054, 676734056, 676734066, 676734156, 676734248, 676734284,
676734356, 676734422, 676734450, 676734452, 676734488, 676734490, 676734496, 676734508, 676734576, 676734668, 676734970, 676734972, 676734998, 676735024, 676735120, 676735192, 676735356, 676735380, 676735420, 676735752, 676735758, 676735802, 676736102, 676736254, 676736622,
676736638, 676736726, 676736890, 676736898, 676737118, 676737208, 676737314, 676737352, 676737504, 676737566, 676737574, 676737602, 676737830, 676737842, 676737984, 676738098, 676738110, 676738134, 676738372, 676738512, 676738716, 676738834, 676738850, 676738890, 676738946,
676738960, 676739018, 676739056, 676739174, 676739334, 676739476, 676739508, 676739608, 676739622, 676739740, 676739762, 676739830, 676740024, 676740032, 676740066, 676740120, 676740180, 676740182, 676740204, 676740210, 676740212, 676740226, 676740280, 676740286, 676740326,
676740368, 676740388, 676740452, 676740464, 676740484, 676740624, 676740726, 676740742, 676740784, 676740840, 676740942, 676741034, 676741164, 676741174, 676741246, 676741300, 676741374, 676741608, 676741660, 676741722, 676741890, 676741926, 676741960, 676741964, 676742066,
676742090, 676742386, 676742422, 676742424, 676742476, 676742506, 676742520, 676742526, 676742528, 676742600, 676742608, 676742940, 676742942, 676743042, 676743050, 676743080, 676743102, 676743168, 676743440, 676743506, 676743582, 676743752, 676743828, 676743992, 676744016,
676744312, 676744516, 676744520, 676744558, 676744682, 676744746, 676744802, 676744888, 676744926, 676744946, 676744968, 676744990, 676744994, 676745180, 676745212, 676745214, 676745224, 676745266, 676745272, 676745328, 676745396, 676745400, 676745490, 676745602, 676745622,
676745702, 676746058, 676746110, 676746116, 676746120, 676746134, 676746194, 676746224, 676746516, 676746654, 676746736, 676746790, 676746896, 676746908, 676746934, 676747036, 676747060, 676747062, 676747082, 676747132, 676747162, 676747218, 676747240, 676747280, 676747312,
676747636, 676747760, 676747766, 676747810, 676747832, 676747862, 676747938, 676748022, 676748046, 676748086, 676748110, 676748170, 676748182, 676748196, 676748256, 676748258, 676748272, 676748346, 676748444, 676748504, 676748506, 676748524, 676748564, 676748658, 676748798,
676748922, 676748930, 676748986, 676749042, 676749080, 676749146, 676749248, 676749280, 676749296, 676749298, 676749302, 676749340, 676749448, 676749450, 676749452, 676749572, 676749608, 676749630, 676749920, 676749926, 676749956, 676749958, 676750366, 676750426, 676750466,
676750532, 676750616, 676750808, 676750828, 676750874, 676750876, 676750896, 676751018, 676751126, 676751144, 676751194, 676751430, 676751574, 676751576, 676751650, 676751698, 676751708, 676751858, 676751884, 676751978, 676752168, 676752372, 676752384, 676752428, 676752666,
676752754, 676752886, 676752958, 676753000, 676753032, 676753040, 676753044, 676753076, 676753080, 676753084, 676753124, 676753456, 676753494, 676753598, 676753600, 676753830, 676753890, 676753942, 676754028, 676754040, 676754112, 676754152, 676754188, 676754250, 676754312,
676754372, 676754454, 676754462, 676754538, 676754586, 676754588, 676754618, 676754636, 676754718, 676754726, 676754742, 676754852, 676754892, 676755252, 676755572, 676755630, 676755666, 676755688, 676755726, 676755842, 676755896, 676755916, 676756060, 676756194, 676756272,
676756292, 676756324, 676756422, 676756430, 676756460, 676756502, 676756568, 676756590, 676756668, 676756678, 676756740, 676756754, 676756902, 676756988, 676757054, 676757152, 676757158, 676757282, 676757464, 676757562, 676757566, 676757652, 676757690, 676757794, 676757808,
676757846, 676757932, 676758040, 676758212, 676758254, 676758296, 676758312, 676758542, 676758624, 676758722, 676758732, 676758790, 676758850, 676758958, 676758986, 676759004, 676759094, 676759160, 676759220, 676759288, 676759368, 676759456, 676759462, 676759592, 676759630,
676759676, 676759766, 676759798, 676760058, 676760180, 676760290, 676760306, 676760356, 676760468, 676760476, 676760500, 676760508, 676760588, 676760620, 676760642, 676760678, 676760682, 676760710, 676760964, 676761084, 676761102, 676761104, 676761376, 676761384, 676761494,
676761544, 676761564, 676761614, 676761638, 676761698, 676761706, 676761864, 676761894, 676761902, 676762042, 676762104, 676762162, 676762206, 676762208, 676762270, 676762366, 676762416, 676762428, 676762820, 676762870, 676762902, 676762908, 676762914, 676763018, 676763042,
676763046, 676763210, 676763290, 676763320, 676763360, 676763374, 676763524, 676763572, 676763646, 676763698, 676763740, 676763796, 676763832, 676763834, 676763920, 676763990, 676764154, 676764198, 676764200, 676764222, 676764238, 676764494, 676764504, 676764556, 676764662,
676764672, 676764724, 676764748, 676764772, 676764810, 676764876, 676765028, 676765056, 676765082, 676765106, 676765200, 676765202, 676765270, 676765294, 676765306, 676765348, 676765562, 676765568, 676765610, 676765614, 676765662, 676765776, 676765820, 676765854, 676765882,
676765906, 676765922, 676765958, 676766050, 676766070, 676766104, 676766386, 676766502, 676766520, 676766522, 676766586, 676766600, 676766606, 676766650, 676766702, 676766750, 676766786, 676766952, 676766962, 676767046, 676767110, 676767142, 676767160, 676767268, 676767314,
676767378, 676767380, 676767432, 676767496, 676767498, 676767634, 676767636, 676767772, 676767792, 676767806, 676767834, 676767974, 676767976, 676768068, 676768078, 676768140, 676768156, 676768160, 676768214, 676768276, 676768308, 676768384, 676768434, 676768456, 676768586,
676768622, 676768646, 676768658, 676768674, 676768682, 676768704, 676768732, 676768756, 676768768, 676768838, 676768850, 676768912, 676768916, 676768928, 676768992, 676769056, 676769258, 676769396, 676769426, 676769472, 676769716, 676769818, 676769820, 676769942, 676769964,
676769970, 676770124, 676770218, 676770236, 676770258, 676770272, 676770274, 676770288, 676770404, 676770448, 676770478, 676770512, 676770522, 676770534, 676770538, 676770686, 676770802, 676770846, 676770876, 676770918, 676771018, 676771034, 676771070, 676771114, 676771122,
676771138, 676771162, 676771206, 676771228, 676771316, 676771388, 676771514, 676771520, 676771536, 676771602, 676771644, 676771690, 676771702, 676771740, 676771770, 676771772, 676771904, 676771960, 676772008, 676772014, 676772130, 676772158, 676772366, 676772500, 676772562,
676772564, 676772582, 676772638, 676772804, 676772810, 676772830, 676772934, 676773042, 676773170, 676773300, 676773338, 676773388, 676773462, 676773484, 676773544, 676773632, 676773730, 676773824, 676773870, 676773904, 676773976, 676774022, 676774072, 676774168, 676774174,
676774178, 676774232, 676774246, 676774296, 676774334, 676774478, 676774500, 676774506, 676774520, 676774574, 676774596, 676774646, 676774672, 676774694, 676774706, 676774796, 676774942, 676774974, 676775044, 676775054, 676775142, 676775366, 676775504, 676775552, 676775636,
676775790, 676775820, 676775848, 676775932, 676775944, 676775956, 676775972, 676776060, 676776164, 676776244, 676776292, 676776294, 676776302, 676776388, 676776404, 676776490, 676776702, 676776798, 676776818, 676777298, 676777310, 676777314, 676777376, 676777452, 676777470,
676777544, 676777568, 676777586, 676777606, 676777626, 676777752, 676777806, 676777828, 676778118, 676778172, 676778194, 676778198, 676778204, 676778240, 676778258, 676778266, 676778304, 676778312, 676778328, 676778376, 676778418, 676778468, 676778620, 676778708, 676778736,
676778850, 676778950, 676779036, 676779090, 676779158, 676779202, 676779208, 676779432, 676779454, 676779456, 676779510, 676779560, 676779594, 676779648, 676779664, 676779680, 676779696, 676779782, 676779810, 676780058, 676780158, 676780292, 676780302, 676780308, 676780358,
676780374, 676780474, 676780518, 676780572, 676780680, 676780682, 676780740, 676780812, 676780832, 676780900, 676780934, 676781024, 676781026, 676781108, 676781124, 676781204, 676781216, 676781272, 676781290, 676781336, 676781342, 676781436, 676781450, 676781566, 676781748,
676781832, 676781934, 676782036, 676782186, 676782210, 676782224, 676782306, 676782390, 676782404, 676782436, 676782440, 676782454, 676782488, 676782494, 676782520, 676782554, 676782578, 676782584, 676782596, 676782600, 676782656, 676782658, 676782858, 676782918, 676782940,
676782954, 676783158, 676783190, 676783316, 676783320, 676783340, 676783342, 676783536, 676783692, 676783942, 676783974, 676784068, 676784272, 676784302, 676784334, 676784670, 676784862, 676784882, 676784908, 676784922, 676784928, 676785086, 676785160, 676785346, 676785354,
676785450, 676785482, 676785528, 676785558, 676785564, 676785568, 676785778, 676785786, 676785852, 676785858, 676785866, 676785868, 676786004, 676786022, 676786030, 676786042, 676786056, 676786118, 676786120, 676786242, 676786244, 676786298, 676786300, 676786330, 676786336,
676786338, 676786398, 676786462, 676786534, 676786570, 676786586, 676786648, 676786732, 676786800, 676787400, 676787562, 676787608, 676787622, 676787624, 676787722, 676787756, 676787806, 676787950, 676787952, 676787968, 676787992, 676788032, 676788120, 676788252, 676788286,
676788288, 676788348, 676788366, 676788376, 676788386, 676788416, 676788452, 676788526, 676788548, 676788678, 676788690, 676788720, 676788766, 676788768, 676788880, 676789070, 676789074, 676789276, 676789366, 676789412, 676789616, 676789618, 676789838, 676790014, 676790036,
676790066, 676790084, 676790184, 676790312, 676790336, 676790426, 676790444, 676790494, 676790652, 676790738, 676790752, 676790768, 676790784, 676790810, 676790866, 676790886, 676790976, 676791174, 676791262, 676791294, 676791354, 676791420, 676791428, 676791440, 676791442,
676791458, 676791530, 676791558, 676791572, 676791574, 676791662, 676791680, 676791706, 676791712, 676791838, 676791896, 676791900, 676791938, 676791954, 676792080, 676792148, 676792188, 676792224, 676792276, 676792580, 676792632, 676792710, 676792846, 676792890, 676792980,
676793058, 676793084, 676793132, 676793208, 676793216, 676793246, 676793290, 676793298, 676793418, 676793518, 676793562, 676793582, 676793602, 676793604, 676793704, 676793908, 676793910, 676794126, 676794216, 676794246, 676794322, 676794330, 676794344, 676794356, 676794420,
676794422, 676794428, 676794488, 676794490, 676794518, 676794562, 676794576, 676794608, 676794650, 676794682, 676794684, 676794722, 676794732, 676794814, 676794852, 676794894, 676794908, 676795044

Regulon: 676789716 targets
